A KEGG organism pathway
Organism: Candidatus Borrelia fainii (Prokaryotes > Bacteria > Spirochaetota > Borrelia)
Projected from a reference pathway through KEGG orthologs, so not all of it need apply to this organism.

Reaction sequence 1 (genes listed for only part of it):
1) D-Fructose 6-phosphate <=> D-Mannose 6-phosphate. D-Mannose 6-phosphate <=> D-Fructose 6-phosphate (R00772, EC 5.3.1.8). Catalysed by mannose-6-phosphate isomerase: manA (BOFE_04580).
2) D-Mannose 6-phosphate <=> D-Mannose 1-phosphate (R01818, EC 5.4.2.8). Catalysed by phosphomannomutase: BOFE_00200.
3) D-Mannose 1-phosphate => GDP-mannose. Reaction R00885. No gene is listed for this step.

Further reactions:
- D-Fructose 6-phosphate => D-Fructose 1,6-bisphosphate. ATP + D-Fructose 6-phosphate <=> ADP + D-Fructose 1,6-bisphosphate (R00756, EC 2.7.1.11). Catalysed by 6-phosphofructokinase 1: pfkA (BOFE_01470).
- D-Fructose 6-phosphate <=> D-Fructose 1,6-bisphosphate. Diphosphate + D-Fructose 6-phosphate <=> Orthophosphate + D-Fructose 1,6-bisphosphate (R00764, EC 2.7.1.90). Catalysed by diphosphate-dependent phosphofructokinase: pfp (BOFE_08310).
- D-Fructose 1,6-bisphosphate <=> D-Glyceraldehyde 3-phosphate. D-Fructose 1,6-bisphosphate <=> Glycerone phosphate + D-Glyceraldehyde 3-phosphate (R01068, EC 4.1.2.13). Catalysed by fructose-bisphosphate aldolase, class II: fba (BOFE_04200).
- D-Glyceraldehyde 3-phosphate <=> Glycerone phosphate (R01015, EC 5.3.1.1). Catalysed by triosephosphate isomerase (TIM): tpiA (BOFE_07990).
- D-Fructose 1-phosphate <=> Glycerone phosphate + D-Glyceraldehyde (R02568, EC 4.1.2.13). Catalysed by fructose-bisphosphate aldolase, class II: fba.
- D-Fructose 1-phosphate => D-Fructose 1,6-bisphosphate. ATP + D-Fructose 1-phosphate <=> ADP + D-Fructose 1,6-bisphosphate (R13203, EC 2.7.1.56). Catalysed by 1-phosphofructokinase: fruK (BOFE_02410).
- D-Fructose => D-Fructose 1-phosphate. Protein N(pi)-phospho-L-histidine + D-Fructose <=> Protein histidine + D-Fructose 1-phosphate (R03232, EC 2.7.1.202). Catalysed by fructose PTS system EIIBC or EIIC component: BOFE_02420, BOFE_04560.

The pathway described above: Fructose and mannose metabolism - Candidatus Borrelia fainii
KEGG pathway bfai00051
Class: Metabolism > Carbohydrate metabolism
